L-serine biosynthesis in Mycobacterium bourgelatii

Class: Amino-acid biosynthesis. Proteins placed by automatic annotation (unreviewed entries).

Sub-pathway: L-serine from 3-phospho-D-glycerate
Step 1 of 3: phosphoglycerate dehydrogenase (EC 1.1.1.95); 2-oxoglutarate reductase (EC 1.1.1.399). Genes: serA_1 (MBOU_16310, A0A7I9YLS5)
  (2R)-3-phosphoglycerate + NAD(+) = 3-phosphooxypyruvate + NADH + H(+) [RHEA:12641]
  (R)-2-hydroxyglutarate + NAD(+) = 2-oxoglutarate + NADH + H(+) [RHEA:49612]
Step 2 of 3: phosphoserine transaminase (EC 2.6.1.52). Genes: serC (MBOU_47610, A0A7I9YVJ0)
  O-phospho-L-serine + 2-oxoglutarate = 3-phosphooxypyruvate + L-glutamate [RHEA:14329]
  4-(phosphooxy)-L-threonine + 2-oxoglutarate = (R)-3-hydroxy-2-oxo-4-phosphooxybutanoate + L-glutamate [RHEA:16573]
Step 3 of 3: phosphoserine phosphatase (EC 3.1.3.3). Genes: serB2 (MBOU_15560, A0A7I9YLE9)
  O-phospho-D-serine + H2O = D-serine + phosphate [RHEA:24873]
  O-phospho-L-serine + H2O = L-serine + phosphate [RHEA:21208]
